Fatty acid metabolism in Gossypium barbadense

Class: Lipid metabolism. Proteins placed by automatic annotation (unreviewed entries).

Member: stearoyl-[acyl-carrier-protein] 9-desaturase (EC 1.14.19.2). Genes: ES319_A05G333600v1 (A0A2P5XRE5), ES319_A05G333800v1 (A0A2P5XRH1), ES319_A12G014200v1 (A0A2P5YX89), ES319_D10G134800v1 (A0A5J5PQ70), ES319_D10G134700v1 (A0A5J5PRY8), ES319_D07G135600v1 (A0A5J5QQY9), ES319_D05G352800v1 (A0A5J5RPA9), ES319_D05G353000v1 (A0A5J5RQY6), ES319_D03G080100v1 (A0A5J5S2W8), ES319_D02G126100v1 (A0A5J5SGS7), ES319_A10G155300v1 (A0A5J5U7D0), ES319_A10G155200v1 (A0A5J5U7E0), ES319_A07G133500v1 (A0A5J5V399), ES319_A02G091600v1 (A0A5J5WM44), ES319_A02G123100v1 (A0A5J5WMS9)
  octadecanoyl-[ACP] + 2 reduced [2Fe-2S]-[ferredoxin] + O2 + 2 H(+) = (9Z)-octadecenoyl-[ACP] + 2 oxidized [2Fe-2S]-[ferredoxin] + 2 H2O [RHEA:11776]
Member: long-chain-fatty-acid--CoA ligase (EC 6.2.1.3). Genes: ES319_A02G109500v1 (A0A2P5YVE2), ES319_D11G025200v1 (A0A5J5P5S0), ES319_D11G343700v1 (A0A5J5PI54), ES319_D09G065000v1 (A0A5J5Q1C1), ES319_D07G143900v1 (A0A5J5QR99), ES319_D03G099200v1 (A0A5J5S2I6), ES319_D01G024000v1 (A0A5J5SJ37), ES319_D01G023900v1 (A0A5J5SJC2), ES319_D01G208500v1 (A0A5J5SR66), ES319_A11G026700v1 (A0A5J5TMG3), ES319_A11G328600v1 (A0A5J5TW25), ES319_A09G060100v1 (A0A5J5UB38), ES319_A07G140800v1 (A0A5J5V4D4), ES319_A01G024500v1 (A0A5J5WR95), ES319_A01G024400v1 (A0A5J5WS99), ES319_A01G192900v1 (A0A5J5X235)
  a long-chain fatty acid + ATP + CoA = a long-chain fatty acyl-CoA + AMP + diphosphate [RHEA:15421]
Other members. Genes: ES319_A01G079900v1 (A0A2P5WTH5), ES319_D01G081400v1 (A0A5J5SLA9)
